Organism: Volvox carteri
Source: VcarteriCyc enzyme list, placed on PMN pathways by enzyme name (computationally predicted pathway/genome database)

Reaction steps:
1. (R)-lactate + H+ => methylglyoxal + H2O (EC 4.2.1.130)
   enzyme: glyoxalase, encoded by Vocar.0005s0177, Vocar.0024s0243, Vocar.0001s0450

Genes (3): Vocar.0005s0177, Vocar.0024s0243, Vocar.0001s0450

This is the pathway methylglyoxal degradation IX

Identifier: PWY-8458
Pathway class: Methylglyoxal Detoxification
Linked pathways: methylglyoxal -> L-threonine degradation III (to methylglyoxal)
Evidence in the reference record: experimental
